Coenzyme A biosynthesis in Qipengyuania oceanensis

Class: Cofactor biosynthesis. Proteins placed by automatic annotation (unreviewed entries).

Sub-pathway: CoA from (R)-pantothenate
Step 1 of 5: pantothenate kinase (EC 2.7.1.33). Genes: coaX (GRI48_01990, A0A844YCU7)
  (R)-pantothenate + ATP = (R)-4'-phosphopantothenate + ADP + H(+) [RHEA:16373]
Step 3 of 5: phosphopantothenoylcysteine decarboxylase (EC 4.1.1.36); phosphopantothenate--cysteine ligase (CTP) (EC 6.3.2.5). Genes: coaBC (GRI48_10160, A0A844YIN3)
  N-[(R)-4-phosphopantothenoyl]-L-cysteine + H(+) = (R)-4'-phosphopantetheine + CO2 [RHEA:16793]
  (R)-4'-phosphopantothenate + L-cysteine + CTP = N-[(R)-4-phosphopantothenoyl]-L-cysteine + CMP + diphosphate + H(+) [RHEA:19397]
Step 4 of 5: pantetheine-phosphate adenylyltransferase (EC 2.7.7.3). Genes: coaD (GRI48_01085, A0A844YEX2)
  (R)-4'-phosphopantetheine + ATP + H(+) = 3'-dephospho-CoA + diphosphate [RHEA:19801]
Step 5 of 5: dephospho-CoA kinase (EC 2.7.1.24). Genes: coaE (GRI48_08445, A0A844YGH1)
  3'-dephospho-CoA + ATP = ADP + CoA + H(+) [RHEA:18245]
